Protoheme biosynthesis in Actinomadura macrotermitis

Class: Porphyrin-containing compound metabolism. Proteins placed by automatic annotation (unreviewed entries).

Member: coproporphyrinogen III oxidase (coproporphyrin-forming) (EC 1.3.3.15). Genes: hemY (ACRB68_60530, A0A7K0C3D2)
  coproporphyrinogen III + 3 O2 = coproporphyrin III + 3 H2O2 [RHEA:43436]
Member: coproporphyrin ferrochelatase (EC 4.99.1.9). Genes: hemH (ACRB68_62910, A0A7K0C420)
  Fe-coproporphyrin III + 2 H(+) = coproporphyrin III + Fe(2+) [RHEA:49572]
